MapMan bin: RNA biosynthesis > RNA polymerase II-dependent transcription > transcription co-activation > TFIId complex > component TAF11
Species: Vaccinium macrocarpon
Database: MapMan bin assignment (PLAZA 5.0)
Identifier: 15.3.4.2.7
Parent bin: RNA biosynthesis > RNA polymerase II-dependent transcription > transcription co-activation > TFIId complex

Genes assigned to this bin (1):
- vmacro03576
